FoF1-type ATP synthase in Salicibibacter kimchii NKC1-1

Genome GCF_003336365.1 (Bacilli); 9 of 12 orthologous groups present.

- AtpA, FoF1-type ATP synthase, alpha subunit (COG0056; EC 7.1.2.2): DT065_RS10355 (WP_114373113.1, 503 aa)
  ATP + H2O + 4 H(+)(in) = ADP + phosphate + 5 H(+)(out)
- AtpD, FoF1-type ATP synthase, beta subunit (COG0055; EC 7.1.2.2): DT065_RS10345 (WP_114373109.1, 467 aa)
  ATP + H2O + 4 H(+)(in) = ADP + phosphate + 5 H(+)(out)
- AtpG, FoF1-type ATP synthase, gamma subunit (COG0224; EC 7.1.2.2): DT065_RS10350 (WP_114373111.1, 290 aa)
  ATP + H2O + 4 H(+)(in) = ADP + phosphate + 5 H(+)(out)
- AtpH, FoF1-type ATP synthase, delta subunit (COG0712; EC 7.1.2.2): DT065_RS10360 (WP_114373115.1, 181 aa)
  ATP + H2O + 4 H(+)(in) = ADP + phosphate + 5 H(+)(out)
- AtpC, FoF1-type ATP synthase, epsilon subunit (COG0355; EC 7.1.2.2): DT065_RS10340 (WP_114373107.1, 132 aa)
  ATP + H2O + 4 H(+)(in) = ADP + phosphate + 5 H(+)(out)
- AtpB, FoF1-type ATP synthase, membrane subunit a (COG0356; EC 7.1.2.2): DT065_RS10375 (WP_257791154.1, 234 aa)
  ATP + H2O + 4 H(+)(in) = ADP + phosphate + 5 H(+)(out)
- AtpF, FoF1-type ATP synthase, membrane subunit b or b' (COG0711; EC 7.1.2.2): DT065_RS10365 (WP_114376250.1, 164 aa)
  ATP + H2O + 4 H(+)(in) = ADP + phosphate + 5 H(+)(out)
- AtpE, FoF1-type ATP synthase, membrane subunit c/Archaeal/vacuolar-type H+-ATPase, subunit K (COG0636; EC 7.1.2.2): DT065_RS10370 (WP_114373117.1, 73 aa)
  ATP + H2O + 4 H(+)(in) = ADP + phosphate + 5 H(+)(out)
- AtpZ, FoF1-type ATP synthase AtpZ/Atp1/AtpQ subunit, putative Ca2+/Mg2+ transporter (COG5336; EC 7.1.2.2): DT065_RS10385 (WP_114373121.1, 76 aa)
  ATP + H2O + 4 H(+)(in) = ADP + phosphate + 5 H(+)(out)
Not found in this genome: AtpI (COG3312), Atp1 (COG5756), AtpR (COG5757)
